Bile acid metabolism in Streptococcus vestibularis ATCC 49124
Subsystem of AGORA2 Streptococcus vestibularis ATCC 49124, a genome-scale metabolic model of Streptococcus vestibularis ATCC 49124, version 2.01. It holds 3 reactions and 3 genes.

reaction | equation | compartment | EC | gene rule | PMID
7alpha,12alpha-dihydroxy-3-oxochol-4-enoate hydro-lyase | 7alpha,12alpha-Dihydroxy-3-oxochol-4-enoate <-> H2O + 12alpha-Hydroxy-3-oxochola-4,6-dienoate | cytosol | - | eno | -
Glycodeoxycholate hydrolysis by bile salt hydrolase (EC 3.5.1.24) | Glycodeoxycholic Acid + H2O -> deoxycholic acid + Glycine + H+ | extracellular space | - | HMPREF9425_RS07960 or EL076_RS03710 | -
Taurodeoxycholate hydrolysis by bile salt hydrolase (EC 3.5.1.24) | H2O + Taurodeoxycholic acid -> deoxycholic acid + Taurine | extracellular space | - | EL076_RS03710 or HMPREF9425_RS07960 | -

Genes: eno, HMPREF9425_RS07960, EL076_RS03710